Organism: Mus musculus (translated from human by orthology)
Evidence: text mining, prediction, high-throughput screens or automatic expansion of pathway diagrams; not curated as such by hand

Text-mined or predicted regulation:
1. Transcription factors without a cited paper, each regulates transcription of [this gene product]: Ctcf, Rad21 [ENCODE-distal]; E2f1 [RegNetwork, TRED, DoRothEA confidence D]; E2f4, Egr1 [PAZAR, DoRothEA confidence D]

Target: Lpar2
Identifier: Q9JL06
Protein name: Lysophosphatidic acid receptor 2